Isopentenyl diphosphate biosynthesis via DXP pathway in Spirosoma sordidisoli

Class: Isoprenoid biosynthesis. Proteins placed by automatic annotation (unreviewed entries).

Sub-pathway: isopentenyl diphosphate from 1-deoxy-D-xylulose 5-phosphate
Step 1 of 6: 1-deoxy-D-xylulose-5-phosphate reductoisomerase (EC 1.1.1.267). Genes: dxr (EQG79_25450, A0A4Q2UIU0)
  2-C-methyl-D-erythritol 4-phosphate + NADP(+) = 1-deoxy-D-xylulose 5-phosphate + NADPH + H(+) [RHEA:13717]
Step 2 of 6: 2-C-methyl-D-erythritol 4-phosphate cytidylyltransferase (EC 2.7.7.60). Genes: ispD (EQG79_04160, A0A4Q2UU32)
  2-C-methyl-D-erythritol 4-phosphate + CTP + H(+) = 4-CDP-2-C-methyl-D-erythritol + diphosphate [RHEA:13429]
Step 3 of 6: 4-(cytidine 5'-diphospho)-2-C-methyl-D-erythritol kinase (EC 2.7.1.148). Genes: ispE (EQG79_19480, A0A4Q2UIX0)
  4-CDP-2-C-methyl-D-erythritol + ATP = 4-CDP-2-C-methyl-D-erythritol 2-phosphate + ADP + H(+) [RHEA:18437]
Step 4 of 6: 2-C-methyl-D-erythritol 2,4-cyclodiphosphate synthase (EC 4.6.1.12). Genes: ispF (EQG79_07125, A0A4Q2UV66)
  4-CDP-2-C-methyl-D-erythritol 2-phosphate = 2-C-methyl-D-erythritol 2,4-cyclic diphosphate + CMP [RHEA:23864]
Step 5 of 6: (E)-4-hydroxy-3-methylbut-2-enyl-diphosphate synthase (flavodoxin) (EC 1.17.7.3); (E)-4-hydroxy-3-methylbut-2-enyl-diphosphate synthase (ferredoxin) (EC 1.17.7.1). Genes: ispG (EQG79_11235, A0A4Q2ULW6)
  (2E)-4-hydroxy-3-methylbut-2-enyl diphosphate + oxidized [flavodoxin] + H2O + 2 H(+) = 2-C-methyl-D-erythritol 2,4-cyclic diphosphate + reduced [flavodoxin] [RHEA:43604]
  (2E)-4-hydroxy-3-methylbut-2-enyl diphosphate + 2 oxidized [2Fe-2S]-[ferredoxin] + H2O = 2-C-methyl-D-erythritol 2,4-cyclic diphosphate + 2 reduced [2Fe-2S]-[ferredoxin] + H(+) [RHEA:26119]
